Secondary metabolism > phenolics > flavonoid biosynthesis > flavones > type-II flavone synthase
Carpinus fangiana, MapMan bin assignment (PLAZA 5.0)

Identifier: 9.2.2.4.2
Parent bin: Secondary metabolism > phenolics > flavonoid biosynthesis > flavones

Genes assigned to this bin (1):
- Cfa011432
